(R)-mevalonate degradation in Chryseobacterium aquaticum

Class: Metabolic intermediate metabolism. Proteins placed by automatic annotation (unreviewed entries).

Sub-pathway: (S)-3-hydroxy-3-methylglutaryl-CoA from (R)-mevalonate
Step 1 of 1: hydroxymethylglutaryl-CoA reductase (EC 1.1.1.88). Genes: AR438_05075 (A0A0Q3HUV7)
  (R)-mevalonate + 2 NAD(+) + CoA = (3S)-3-hydroxy-3-methylglutaryl-CoA + 2 NADH + 2 H(+) [RHEA:14833]
